# Hip1r
Organism: Rattus norvegicus (translated from human by orthology)
Evidence: text mining, prediction, high-throughput screens or automatic expansion of pathway diagrams; not curated as such by hand
Identifier: F1LML7

Text-mined or predicted regulation:
Transcription factors without a cited paper, each regulates transcription of Hip1r: A0A8I5ZMQ8, Esr1, Ets1, Fos, Foxa1, Hnf4a, Mitf, Tfap2c [PAZAR, DoRothEA confidence D]; A6I0N3, Ascl1, Kdm5b, Mnt, Nr1h2, Nr2f1 [ReMap, DoRothEA confidence D]; Egr1 [PAZAR, ReMap, DoRothEA confidence B]